7,8-dihydroneopterin triphosphate biosynthesis in Roseicyclus persicicus

Class: Cofactor biosynthesis. Proteins placed by automatic annotation (unreviewed entries).

Sub-pathway: 7,8-dihydroneopterin triphosphate from GTP
Step 1 of 1: GTP cyclohydrolase I (EC 3.5.4.16). Genes: folE2 (HCU73_08715, A0A7X6JYN2)
  GTP + H2O = 7,8-dihydroneopterin 3'-triphosphate + formate + H(+) [RHEA:17473]
